Selenocompound metabolism - Pseudomonas danubii JDS02PS016
KEGG pathway pdan00450
Organism: Pseudomonas danubii JDS02PS016
Projected from a reference pathway through KEGG orthologs, so not all of it need apply to this organism.
Only part of this genome's gene assignments is listed here.
Class: Metabolism > Metabolism of other amino acids

Reactions
* Hydrogen selenide => Selenophosphoric acid. ATP + Hydrogen selenide + H2O <=> AMP + Selenophosphoric acid + Orthophosphate (R03595, EC 2.7.9.3). Catalysed by selenide, water dikinase: selD (PFZ56_17020).
* Selenate => Adenylyl selenate. ATP + Selenate <=> Diphosphate + Adenylyl selenate (R04929, EC 2.7.7.4). Catalysed by sulfate adenylyltransferase subunit 2: cysD (PFZ56_10470).
